# Phytohormone action > signalling peptides > CRP (cysteine-rich-peptide) category > STIG1-peptide activity

Organism: Manihot esculenta
Source: MapMan bin assignment (MapMan store resource 540)

Phytohormone action > signalling peptides > CRP (cysteine-rich-peptide) category > STIG1-peptide activity > STIG1/GRI-precursor polypeptide (12):
- LOC110603187 (stigma-specific STIG1-like protein 1)
- LOC110601573 (stigma-specific STIG1-like protein 4)
- LOC110600760 (stigma-specific STIG1-like protein 1)
- LOC110612435 (stigma-specific STIG1-like protein 1)
- LOC110601574 (stigma-specific STIG1-like protein 3)
- LOC110600986 (stigma-specific STIG1-like protein 3)
- manes.03g132800
- LOC110602696 (protein GRIM REAPER)
- LOC110611637 (stigma-specific STIG1-like protein 1)
- LOC110603188 (stigma-specific STIG1-like protein 1)
- LOC110603189 (stigma-specific STIG1-like protein 1)
- LOC110610290 (stigma-specific STIG1-like protein 1)

Identifier: 11.10.2.2
Parent bin: Phytohormone action > signalling peptides > CRP (cysteine-rich-peptide) category
Child terms with annotated genes: Phytohormone action > signalling peptides > CRP (cysteine-rich-peptide) category > STIG1-peptide activity > STIG1/GRI-precursor polypeptide (12)
